FoF1-type ATP synthase in Rufibacter tibetensis 1351

Genome GCF_001310085.1 (Bacteroidota); 8 of 12 orthologous groups present.

- AtpA, FoF1-type ATP synthase, alpha subunit (COG0056; EC 7.1.2.2): DC20_RS09715 (WP_062543656.1, 526 aa)
- AtpD, FoF1-type ATP synthase, beta subunit (COG0055; EC 7.1.2.2): DC20_RS04490 (WP_062542735.1, 501 aa)
- AtpG, FoF1-type ATP synthase, gamma subunit (COG0224; EC 7.1.2.2): DC20_RS09720 (WP_062543657.1, 296 aa)
- AtpH, FoF1-type ATP synthase, delta subunit (COG0712; EC 7.1.2.2): DC20_RS09710 (WP_062543655.1, 186 aa)
- AtpC, FoF1-type ATP synthase, epsilon subunit (COG0355; EC 7.1.2.2): DC20_RS04495 (WP_062542736.1, 82 aa)
- AtpB, FoF1-type ATP synthase, membrane subunit a (COG0356; EC 7.1.2.2): DC20_RS09695 (WP_062543652.1, 360 aa)
- AtpF, FoF1-type ATP synthase, membrane subunit b or b' (COG0711; EC 7.1.2.2): DC20_RS09705 (WP_062543654.1, 165 aa)
- AtpE, FoF1-type ATP synthase, membrane subunit c/Archaeal/vacuolar-type H+-ATPase, subunit K (COG0636; EC 7.1.2.2): DC20_RS09700 (WP_062543653.1, 86 aa)
Not found in this genome: AtpI (COG3312), AtpZ (COG5336), Atp1 (COG5756), AtpR (COG5757)
